Organism: Tarenaya hassleriana
Source: MapMan bin assignment (PLAZA 5.0)

Genes assigned to this bin (1):
- THA.LOC104800443

MapMan bin: RNA processing > RNA 5'-end capping > CBP80-CBP20 mRNA Cap-Binding complex (CBC) > component CBP80
Identifier: 16.1.3.1
Parent bin: RNA processing > RNA 5'-end capping > CBP80-CBP20 mRNA Cap-Binding complex (CBC)
